Organism: Haloferax mucosum ATCC BAA-1512. Proteins placed by automatic annotation (unreviewed entries).

Member: pyridoxal 5'-phosphate synthase (glutamine hydrolyzing) (EC 4.3.3.6). Genes: pdxS (C440_03803, M0ILY2)
  aldehydo-D-ribose 5-phosphate + D-glyceraldehyde 3-phosphate + L-glutamine = pyridoxal 5'-phosphate + L-glutamate + phosphate + 3 H2O + H(+) [RHEA:31507]
Member: pyridoxal 5'-phosphate synthase (glutamine hydrolyzing) (EC 4.3.3.6); glutaminase (EC 3.5.1.2). Genes: pdxT (C440_07197, M0IFI7)
  aldehydo-D-ribose 5-phosphate + D-glyceraldehyde 3-phosphate + L-glutamine = pyridoxal 5'-phosphate + L-glutamate + phosphate + 3 H2O + H(+) [RHEA:31507]
  L-glutamine + H2O = L-glutamate + NH4(+) [RHEA:15889]

Pathway: pyridoxal 5'-phosphate biosynthesis (cofactor biosynthesis) in Haloferax mucosum ATCC BAA-1512.
